Organism: Cucumis sativus L.
Source: MapMan bin assignment (PLAZA 5.0)

Genes assigned to this bin (1):
- CsaV3_5G000650

MapMan bin: RNA processing > pre-mRNA splicing > spliceosome-associated non-snRNP factor activities > splicing factor (PTB)
Identifier: 16.2.6.7
Parent bin: RNA processing > pre-mRNA splicing > spliceosome-associated non-snRNP factor activities
